Organism: Carica papaya
Source: MapMan bin assignment (PLAZA 5.0)

Genes assigned to this bin (1):
- Cpa.g.sc1.324

MapMan bin: RNA processing > pre-mRNA splicing > U2-type-intron-specific major spliceosome > U2 small nuclear ribonucleoprotein particle (snRNP) > splicing factor 3B complex > component SF3B3
Identifier: 16.2.1.2.4.3
Parent bin: RNA processing > pre-mRNA splicing > U2-type-intron-specific major spliceosome > U2 small nuclear ribonucleoprotein particle (snRNP) > splicing factor 3B complex
